Selenocompound metabolism - Clostridium argentinense
KEGG pathway carg00450
Organism: Clostridium argentinense (Prokaryotes > Bacteria > Clostridia > Clostridium)
The steps and any description are KEGG's general ones. This genome's genes are matched to them by orthology.
Class: Metabolism > Metabolism of other amino acids

Reactions:
- L-Selenocysteine => L-Alanine + Hydrogen selenide. L-Selenocysteine + Reduced acceptor <=> Hydrogen selenide + L-Alanine + Acceptor (R03599, EC 4.4.1.16). Catalysed by cysteine desulfurase / selenocysteine lyase: RSJ17_04355.
- Hydrogen selenide => Selenophosphoric acid. ATP + Hydrogen selenide + H2O <=> AMP + Selenophosphoric acid + Orthophosphate (R03595, EC 2.7.9.3). Catalysed by selenide, water dikinase: RSJ17_14105.
- L-Seryl-tRNA(Sec) + Selenophosphoric acid => L-Selenocysteinyl-tRNA(Sec). L-Seryl-tRNA(Sec) + Selenophosphoric acid <=> L-Selenocysteinyl-tRNA(Sec) + Orthophosphate (R08219, EC 2.9.1.1). Catalysed by L-seryl-tRNA(Ser) seleniumtransferase: RSJ17_14100.
- L-Selenocystathionine => Selenohomocysteine. L-Selenocystathionine + H2O <=> Selenohomocysteine + Ammonia + Pyruvate (R04941, EC 4.4.1.13). Catalysed by cysteine-S-conjugate beta-lyase: RSJ17_16690; cysteine-S-conjugate beta-lyase: RSJ17_06825, RSJ17_10825, RSJ17_17690.
- L-Selenomethionine => Methaneselenol. L-Selenomethionine + H2O <=> Methaneselenol + Ammonia + 2-Oxobutanoate (R04770, EC 4.4.1.11). Catalysed by methionine-gamma-lyase: RSJ17_06900.
- L-Selenomethionine => Selenomethionyl-tRNA(Met). ATP + L-Selenomethionine + tRNA(Met) <=> AMP + Diphosphate + Selenomethionyl-tRNA(Met) (R04773, EC 6.1.1.10). Catalysed by methionyl-tRNA synthetase: RSJ17_21590.
- Selenate => Selenite. Selenite + H2O + Ferricytochrome c <=> Selenate + Ferrocytochrome c (R07229, EC 1.97.1.9). Catalysed by putative selenate reductase: RSJ17_06320.
- Selenite => Hydrogen selenide. Hydrogen selenide + 3 NADP+ + 3 H2O <=> Selenite + 3 NADPH + 5 H+ (R03596, EC 1.8.1.9). Catalysed by thioredoxin reductase (NADPH): RSJ17_05210, RSJ17_15305.
- Methylselenic acid => Methaneselenol. 2 NADPH + 2 H+ + Methylselenic acid <=> 2 NADP+ + 2 H2O + Methaneselenol (R09372, EC 1.8.1.9). Catalysed by thioredoxin reductase (NADPH): RSJ17_05210, RSJ17_15305.

Compounds on the reference map, across all species:
Protein; L-Alanine; Hydrogen selenide; Dimethyl selenide; Selenophosphoric acid; L-Selenomethionine; Selenomethionyl-tRNA(Met); Selenite; Adenylyl selenate; L-Selenocysteine; Se-Methyl-L-selenocysteine; Se-Methylselenomethionine; gamma-Glutamyl-Se-methylselenocysteine; Selenate; Selenohomocysteine; L-Selenocystathionine; Methaneselenol; L-Seryl-tRNA(Sec); L-Selenocysteinyl-tRNA(Sec); O-Phosphoseryl-tRNA(Sec); Selenodiglutathione; Glutathioselenol; Trimethylselenonium; 1-Methylseleno-N-acetyl-D-galactosamine; Methylselenic acid; Methylselenopyruvate; Methylselenocysteine Se-oxide
